One carbon pool by folate - Streptomyces lincolnensis
KEGG pathway sls00670
Organism: Streptomyces lincolnensis (Prokaryotes > Bacteria > Actinomycetota > Streptomyces)
Derived from the reference map by orthology, which does not show that the pathway is active here.
Class: Metabolism > Metabolism of cofactors and vitamins

## Betaine biosynthesis, choline => betaine (module M00555, complete in this genome)
Step 1: Choline => Betaine aldehyde. Choline + Acceptor <=> Betaine aldehyde + Reduced acceptor (R01025, EC 1.1.99.1). Catalysed by choline dehydrogenase: SLINC_8164.
Step 2: Betaine aldehyde => Betaine. Betaine aldehyde + NAD+ + H2O <=> Betaine + NADH + 2 H+ (R02565, EC 1.2.1.8). Catalysed by betaine-aldehyde dehydrogenase: SLINC_5200, SLINC_6076, SLINC_6088, SLINC_8165. Alternatively: Betaine aldehyde + NADP+ + H2O <=> Betaine + NADPH + 2 H+ (R02566, EC 1.2.1.8). Catalysed by betaine-aldehyde dehydrogenase: SLINC_5200, SLINC_6076, SLINC_6088, SLINC_8165.

## Cysteine biosynthesis, homocysteine + serine => cysteine (module M00338, complete in this genome)
Step 1: L-Serine + L-Homocysteine => L-Cystathionine. L-Serine + L-Homocysteine <=> L-Cystathionine + H2O (R01290, EC 4.2.1.22). Catalysed by cystathionine beta-synthase: SLINC_3503.
Step 2: L-Cystathionine => L-Cysteine. L-Cystathionine + H2O <=> L-Cysteine + Ammonia + 2-Oxobutanoate (R01001, EC 4.4.1.1). Catalysed by cystathionine gamma-lyase: SLINC_4229.

## Methionine degradation (module M00035, partly present)
Step 1: L-Methionine => S-Adenosyl-L-methionine. Orthophosphate + Diphosphate + S-Adenosyl-L-methionine <=> ATP + L-Methionine + H2O (R00177, EC 2.5.1.6). Catalysed by S-adenosylmethionine synthetase: SLINC_1658, SLINC_5446.
Step 2: S-Adenosyl-L-methionine => S-Adenosyl-L-homocysteine. Reaction R04858. No gene is listed for this step.
Step 3: S-Adenosyl-L-homocysteine => L-Homocysteine. S-Adenosyl-L-homocysteine + H2O <=> Adenosine + L-Homocysteine (R00192, EC 3.13.2.1). Catalysed by adenosylhomocysteinase: SLINC_3427, SLINC_5450.
Step 4: L-Serine + L-Homocysteine => L-Cystathionine. Reaction R01290 (SLINC_3503), as in step 1 of module M00338.

## C1-unit interconversion, prokaryotes (module M00140, partly present)
Step 1: Tetrahydrofolate <=> 5,10-Methylenetetrahydrofolate. 5,10-Methylenetetrahydrofolate + Glycine + H2O <=> Tetrahydrofolate + L-Serine (R00945, EC 2.1.2.1). Catalysed by glycine hydroxymethyltransferase: SLINC_5211, SLINC_5755, SLINC_5901, SLINC_8176.
Step 2: 5,10-Methylenetetrahydrofolate <=> 5,10-Methenyltetrahydrofolate. 5,10-Methylenetetrahydrofolate + NADP+ <=> 5,10-Methenyltetrahydrofolate + NADPH (R01220, EC 1.5.1.5). Catalysed by methylenetetrahydrofolate dehydrogenase (NADP+) / methenyltetrahydrofolate cyclohydrolase: SLINC_5191, SLINC_8172.
Step 3: 5,10-Methenyltetrahydrofolate <=> 10-Formyltetrahydrofolate. 5,10-Methenyltetrahydrofolate + H2O <=> 10-Formyltetrahydrofolate + H+ (R01655, EC 3.5.4.9). Catalysed by methylenetetrahydrofolate dehydrogenase (NADP+) / methenyltetrahydrofolate cyclohydrolase: SLINC_5191, SLINC_8172.
Step 4: 10-Formyltetrahydrofolate <=> Tetrahydrofolate. Reaction R00943. No gene is listed for this step.

## Further reactions
  Tetrahydrofolate + N,N-Dimethylglycine => 5,10-Methylenetetrahydrofolate + Sarcosine. N,N-Dimethylglycine + Tetrahydrofolate + Oxygen <=> Sarcosine + 5,10-Methylenetetrahydrofolate + Hydrogen peroxide (R01564, EC 1.5.3.10). Catalysed by dimethylglycine oxidase: SLINC_8171.
  5-Methyltetrahydrofolate <=> Tetrahydrofolate. 5-Methyltetrahydrofolate + L-Homocysteine <=> Tetrahydrofolate + L-Methionine (R00946, EC 2.1.1.13). Catalysed by 5-methyltetrahydrofolate--homocysteine methyltransferase: SLINC_1873, SLINC_5448.
  Tetrahydrofolate <=> 5,10-Methylenetetrahydrofolate. [Protein]-S8-aminomethyldihydrolipoyllysine + Tetrahydrofolate <=> Dihydrolipoylprotein + 5,10-Methylenetetrahydrofolate + Ammonia (R04125, EC 2.1.2.10). Catalysed by glycine cleavage system T protein (aminomethyltransferase): SLINC_5903.
  5,10-Methylenetetrahydrofolate <=> Tetrahydrofolate. 5,10-Methylenetetrahydrofolate + dUMP + NADPH + H+ <=> Tetrahydrofolate + dTMP + NADP+ (R06613, EC 2.1.1.148). Catalysed by thymidylate synthase (FAD): SLINC_6154.
  5,10-Methylenetetrahydrofolate => 5-Methyltetrahydrofolate. 5-Methyltetrahydrofolate + NAD+ <=> 5,10-Methylenetetrahydrofolate + NADH + H+ (R07168, EC 1.5.1.54). Catalysed by methylenetetrahydrofolate reductase (NADH): SLINC_2435, SLINC_5449.
  5,10-Methenyltetrahydrofolate => Folinic acid. Folinic acid <=> 5,10-Methenyltetrahydrofolate + H2O (R02300, EC 2.1.2.10). Catalysed by glycine cleavage system T protein (aminomethyltransferase): SLINC_5903.
  Folinic acid => 5,10-Methenyltetrahydrofolate. ATP + Folinic acid + H+ <=> ADP + Orthophosphate + 5,10-Methenyltetrahydrofolate (R02301, EC 6.3.3.2). Catalysed by 5-formyltetrahydrofolate cyclo-ligase: SLINC_3615.
  5,10-Methenyltetrahydrofolate => Tetrahydrofolate. 5'-Phosphoribosylglycinamide + 5,10-Methenyltetrahydrofolate + H2O <=> 5'-Phosphoribosyl-N-formylglycinamide + Tetrahydrofolate (R04326, EC 2.1.2.2). Catalysed by phosphoribosylglycinamide formyltransferase 1: SLINC_5180.
  10-Formyltetrahydrofolate => Tetrahydrofolate. 10-Formyltetrahydrofolate + H2O <=> Formate + Tetrahydrofolate (R00944, EC 3.5.1.10). Catalysed by formyltetrahydrofolate deformylase: SLINC_3761, SLINC_8177.
  10-Formyltetrahydrofolate <=> Tetrahydrofolate. 10-Formyltetrahydrofolate + 5'-Phosphoribosylglycinamide <=> Tetrahydrofolate + 5'-Phosphoribosyl-N-formylglycinamide (R04325, EC 2.1.2.2). Catalysed by phosphoribosylglycinamide formyltransferase 1: SLINC_5180.
  10-Formyltetrahydrofolate <=> Tetrahydrofolate. 10-Formyltetrahydrofolate + 1-(5'-Phosphoribosyl)-5-amino-4-imidazolecarboxamide <=> Tetrahydrofolate + 1-(5'-Phosphoribosyl)-5-formamido-4-imidazolecarboxamide (R04560, EC 2.1.2.3). Catalysed by phosphoribosylaminoimidazolecarboxamide formyltransferase / IMP cyclohydrolase: SLINC_5182.
  L-Homocysteine => L-Methionine. S-Methyl-L-methionine + L-Homocysteine <=> 2 L-Methionine (R11063, EC 2.1.1.10). Catalysed by homocysteine S-methyltransferase: SLINC_6636.

## Other genes on the map
  SLINC_1559: glycine dehydrogenase [K00281; EC 1.4.4.2]
  SLINC_0022: dihydrolipoyl dehydrogenase [K00382; EC 1.8.1.4]
  SLINC_0678: dihydrolipoamide dehydrogenase [K00382; EC 1.8.1.4]
  SLINC_2514: dihydrolipoamide dehydrogenase [K00382; EC 1.8.1.4]
  SLINC_5902: glycine cleavage system H protein [K02437]

## Modules complete in this genome
  Cysteine biosynthesis, homocysteine + serine => cysteine (M00338)
  Betaine biosynthesis, choline => betaine (M00555)
  Glycine cleavage system (M00621)
